Organism: Alicycliphilus denitrificans K601. Proteins placed by automatic annotation (unreviewed entries).

Sub-pathway: protein N(6)-(lipoyl)lysine from octanoyl-[acyl-carrier-protein]
Step 1 of 2: lipoyl(octanoyl) transferase (EC 2.3.1.181). Genes: lipB (Alide2_0375, F4GG18)
  octanoyl-[ACP] + L-lysyl-[protein] = N(6)-octanoyl-L-lysyl-[protein] + holo-[ACP] + H(+) [RHEA:17665]
Step 2 of 2: lipoyl synthase (EC 2.8.1.8). Genes: lipA (Alide2_0374, F4GG17)
  [[Fe-S] cluster scaffold protein carrying a second [4Fe-4S](2+) cluster] + N(6)-octanoyl-L-lysyl-[protein] + 2 oxidized [2Fe-2S]-[ferredoxin] + 2 S-adenosyl-L-methionine + 4 H(+) = [[Fe-S] cluster scaffold protein] + N(6)-[(R)-dihydrolipoyl]-L-lysyl-[protein] + 4 Fe(3+) + 2 hydrogen sulfide + 2 5'-deoxyadenosine + 2 L-methionine + 2 reduced [2Fe-2S]-[ferredoxin] [RHEA:16585]

Pathway: protein lipoylation via endogenous pathway (protein modification) in Alicycliphilus denitrificans K601.
